S-adenosyl-L-methionine biosynthesis in Hanstruepera neustonica

Class: Amino-acid biosynthesis. Proteins placed by automatic annotation (unreviewed entries).

Sub-pathway: S-adenosyl-L-methionine from L-methionine
Step 1 of 1: methionine adenosyltransferase (EC 2.5.1.6). Genes: metK (C1T31_06265, A0A2K1E0Y4)
  L-methionine + ATP + H2O = S-adenosyl-L-methionine + phosphate + diphosphate [RHEA:21080]
